Benzoate degradation - Chryseobacterium cucumeris
KEGG pathway ccuc00362
Organism: Chryseobacterium cucumeris (Prokaryotes > Bacteria > Bacteroidota > Chryseobacterium)
Projected from a reference pathway through KEGG orthologs, so not all of it need apply to this organism.
Only part of this genome's gene assignments is listed here.
Class: Metabolism > Xenobiotics biodegradation and metabolism

Reactions:
- 3-Oxoadipyl-CoA => Succinyl-CoA + Acetyl-CoA. Succinyl-CoA + Acetyl-CoA <=> CoA + 3-Oxoadipyl-CoA (R00829, EC 2.3.1.174). Catalysed by 3-oxoadipyl-CoA thiolase: pcaF (JNG87_19335).
- 3-Hydroxypimeloyl-CoA => 3-Oxopimeloyl-CoA. 3-Hydroxypimeloyl-CoA + NAD+ <=> 3-Oxopimeloyl-CoA + NADH + H+ (R05305, EC 1.1.1.35). Catalysed by 3-hydroxyacyl-CoA dehydrogenase: JNG87_06115.
- Glutaryl-CoA => Crotonoyl-CoA. Glutaryl-CoA + Electron-transferring flavoprotein <=> Crotonoyl-CoA + Reduced electron-transferring flavoprotein + CO2 (R02488, EC 1.3.8.6). Catalysed by glutaryl-CoA dehydrogenase: JNG87_06720.
- Acetoacetyl-CoA => Acetyl-CoA. 2 Acetyl-CoA <=> CoA + Acetoacetyl-CoA (R00238, EC 2.3.1.9). Catalysed by acetyl-CoA C-acetyltransferase: JNG87_20145.
